L-kynurenine degradation in Variovorax paradoxus

Class: Amino-acid degradation. Proteins placed by automatic annotation (unreviewed entries).

Sub-pathway: L-alanine and anthranilate from L-kynurenine
Step 1 of 1: kynureninase (EC 3.7.1.3). Genes: kynU (VPARA_32620, A0A0H2M0E5)
  L-kynurenine + H2O = anthranilate + L-alanine + H(+) [RHEA:16813]
  3-hydroxy-L-kynurenine + H2O = 3-hydroxyanthranilate + L-alanine + H(+) [RHEA:25143]
